Acetyl-CoA biosynthesis in Clostridium vincentii

Class: Metabolic intermediate biosynthesis. Proteins placed by automatic annotation (unreviewed entries).

Sub-pathway: acetyl-CoA from acetate
Step 1 of 2: acetate kinase (EC 2.7.2.1). Genes: ackA_2 (CLVI_27260, A0A2T0BB79), ackA_1 (CLVI_04570, A0A2T0BJW0)
  acetate + ATP = acetyl phosphate + ADP [RHEA:11352]
